Carbohydrate-active enzymes of one genome, by CAZy family (locus or protein name [GenBank protein]).
Glycoside Hydrolases (GH) in 19 proteins; GlycosylTransferases (GT) in 28 proteins; Carbohydrate Esterases (CE) in 5 proteins; Carbohydrate-Binding Modules (CBM) in 3 proteins

GH3 (1): QYR04_07590 [WKK62710.1]
GH13 (4): QYR04_06610 [WKK62542.1]; QYR04_10290 (TreY) [WKK63179.1]; QYR04_09350 (TreS) [WKK63017.1]; QYR04_01885 [WKK64467.1]
GH25 (2): QYR04_09815 (fragment) [WKK63094.1]; QYR04_01850 [WKK63678.1]
GH32 (1): QYR04_02370 [WKK63771.1]
GH76 (1): QYR04_07880 [WKK62763.1]
GH77 (1): QYR04_09390 [WKK63025.1]
GH183 (2): QYR04_02495 (fragment) [WKK63794.1]; QYR04_02490 (fragment) [WKK63793.1]
GHnc (4): QYR04_09550 [WKK64418.1]; QYR04_03580 [WKK63987.1]; QYR04_03515 [WKK63975.1]; QYR04_03185 (fragment) [WKK63918.1]
GT2 (7): QYR04_05975 [WKK62431.1]; QYR04_05970 [WKK64368.1]; QYR04_07460 [WKK64390.1]; QYR04_00890 [WKK63502.1]; QYR04_06450 [WKK62511.1]; QYR04_08970 [WKK62948.1]; QYR04_04150 [WKK64083.1]
GT4 (8): QYR04_05820 (MshA) [WKK62402.1]; QYR04_05585 [WKK62360.1]; QYR04_09985 [WKK63125.1]; QYR04_02365 (GlgA) [WKK63770.1]; QYR04_03095 (fragment) [WKK63902.1]; QYR04_08990 [WKK62952.1]; QYR04_07560 [WKK62705.1]; QYR04_00105 [WKK63360.1]
GT20 (1): QYR04_08355 [WKK62852.1]
GT28 (1): QYR04_10090 (MurG) [WKK63142.1]
GT35 (1): QYR04_10395 [WKK63199.1]
GT39 (1): QYR04_03220 [WKK63924.1]
GT51 (2): QYR04_07155 [WKK62637.1]; QYR04_06150 [WKK62462.1]
GT53 (1): QYR04_06490 [WKK64375.1]
GT81 (1): QYR04_02390 (fragment) [WKK63775.1]
GT85 (1): QYR04_06485 [WKK62518.1]
GT87 (1): QYR04_06575 [WKK62535.1]
GT89 (1): QYR04_07475 [WKK62689.1]
GT119 (1): QYR04_06640 [WKK62547.1]
GTnc (1): QYR04_09000 (fragment) [WKK64412.1]
CE1 (2): QYR04_07480 [WKK62690.1]; QYR04_07485 [WKK62691.1]
CE4 (1): QYR04_00430 [WKK63418.1]
CE14 (2): QYR04_02900 (McA) [WKK63868.1]; QYR04_02450 (MshB) [WKK64472.1]
CBM48+GH13 (3): QYR04_10305 (GlgX) [WKK63182.1]; QYR04_01890 (GlgB) [WKK63684.1]; QYR04_10240 (TreZ) [WKK63169.1]

Together, these records describe Corynebacterium sp. P8-C1.